Gut microbiome atlas model msp_0571: Methane metabolism
Organism: unclassified Ruminococcaceae (metagenomic species pangenome msp_0571)
7 reactions.
The model file names no subsystems; reactions are grouped by the subsystem or pathway that their identifiers have in BiGG, VMH, KEGG or MetaCyc, so a group may be only a fragment of its pathway.

1. rxn03644, EC 5.-.-.-
   D-arabino-6-Phospho-hex-3-ulose <-> D-fructose-6-phosphate  (cytosol)

2. ATP:D-fructose-6-phosphate 1-phosphotransferase (rxn00545), EC 2.7.1.11
   ATP + D-fructose-6-phosphate -> ADP + D-fructose-1,6-bisphosphate  (cytosol)

3. D-Fructose-1,6-bisphosphate 1-phosphohydrolase (rxn00549), EC 3.1.3.11
   H2O + D-fructose-1,6-bisphosphate -> Phosphate + H+ + D-fructose-6-phosphate  (cytosol)

4. D-Fructose-1,6-bisphosphate D-glyceraldehyde-3-phosphate-lyase (rxn00786), EC 4.1.2.13
   D-fructose-1,6-bisphosphate <-> Glycerone-phosphate + Glyceraldehyde3-phosphate  (cytosol)

5. Hydrogen:(acceptor) oxidoreductase (rxn06299), EC 1.12.98.1
   Coenzyme F420 + H2 -> Reduced coenzyme F420  (cytosol)

6. rxn07849, EC 1.2.99.5
   H2O + Formylmethanofuran <-> Formate + Methanofuran  (cytosol)

7. Formate:NADP+ oxidoreductase (rxn00103), EC 1.2.1.43
   NADP + Formate -> NADPH + CO2  (cytosol)